Nutrient uptake > nitrogen assimilation > nitrate uptake system > nitrate-CPK-NLP signalling network > transcription factor (NLP6/7)
Ceratophyllum demersum, MapMan bin assignment (PLAZA 5.0)

Identifier: 25.1.2.4.2
Parent bin: Nutrient uptake > nitrogen assimilation > nitrate uptake system > nitrate-CPK-NLP signalling network

Genes assigned to this bin (1):
- CDE03G0045
